Naphthalene degradation - Pseudoduganella flava
KEGG pathway mfla00626
Organism: Pseudoduganella flava (Prokaryotes > Bacteria > Betaproteobacteria > Pseudoduganella)
Derived from the reference map by orthology, which does not show that the pathway is active here.
Class: Metabolism > Xenobiotics biodegradation and metabolism

[Reactions]
  1-Hydroxymethylnaphthalene => 1-Naphthaldehyde. 1-Hydroxymethylnaphthalene + NAD+ <=> 1-Naphthaldehyde + NADH + H+ (R06917, EC 1.1.1.1). Catalysed by S-(hydroxymethyl)glutathione dehydrogenase / alcohol dehydrogenase: GO485_20475, GO485_24995; alcohol dehydrogenase, propanol-preferring: GO485_02105.
  (2-Naphthyl)methanol => 2-Naphthaldehyde. (2-Naphthyl)methanol + NAD+ <=> 2-Naphthaldehyde + NADH + H+ (R06927, EC 1.1.1.1). Catalysed by S-(hydroxymethyl)glutathione dehydrogenase / alcohol dehydrogenase: GO485_20475, GO485_24995; alcohol dehydrogenase, propanol-preferring: GO485_02105.
